Organism: Ornithinibacillus caprae. Proteins placed by automatic annotation (unreviewed entries).

Sub-pathway: spermidine from putrescine
Step 1 of 1: spermidine synthase (EC 2.5.1.16). Genes: speE (GMD78_03975, A0A6N8FIH4), speE (GMD78_19845, A0A6N8FPL5)
  S-adenosyl 3-(methylsulfanyl)propylamine + putrescine = S-methyl-5'-thioadenosine + spermidine + H(+) [RHEA:12721]

Pathway: spermidine biosynthesis (amine and polyamine biosynthesis) in Ornithinibacillus caprae.
